RNA processing > RNA 3'-end processing > snRNA maturation > DSP snRNA processing complex
Actinidia chinensis, MapMan bin assignment (PLAZA 5.0)

Identifier: 16.3.2.1
Parent bin: RNA processing > RNA 3'-end processing > snRNA maturation
Child terms with annotated genes: RNA processing > RNA 3'-end processing > snRNA maturation > DSP snRNA processing complex > component DSP1 (1); RNA processing > RNA 3'-end processing > snRNA maturation > DSP snRNA processing complex > component DSP2 (1); RNA processing > RNA 3'-end processing > snRNA maturation > DSP snRNA processing complex > component DSP3/SIEL (1); RNA processing > RNA 3'-end processing > snRNA maturation > DSP snRNA processing complex > component DSP4 (1); RNA processing > RNA 3'-end processing > snRNA maturation > DSP snRNA processing complex > nuclease component CPSF73-I (2)

RNA processing > RNA 3'-end processing > snRNA maturation > DSP snRNA processing complex > component DSP1 (1):
- Actinidia07601

RNA processing > RNA 3'-end processing > snRNA maturation > DSP snRNA processing complex > component DSP2 (1):
Actinidia06954

RNA processing > RNA 3'-end processing > snRNA maturation > DSP snRNA processing complex > component DSP3/SIEL (1):
- Actinidia11549

RNA processing > RNA 3'-end processing > snRNA maturation > DSP snRNA processing complex > component DSP4 (1):
- Actinidia06260

RNA processing > RNA 3'-end processing > snRNA maturation > DSP snRNA processing complex > nuclease component CPSF73-I (2):
Actinidia06465 Actinidia26158
